L-leucine biosynthesis in Micromonospora wenchangensis

Class: Amino-acid biosynthesis. Proteins placed by automatic annotation (unreviewed entries).

Sub-pathway: L-leucine from 3-methyl-2-oxobutanoate
Step 1 of 4: 2-isopropylmalate synthase (EC 2.3.3.13). Genes: leuA (B5D80_11455, A0A246RNC8)
  3-methyl-2-oxobutanoate + acetyl-CoA + H2O = (2S)-2-isopropylmalate + CoA + H(+) [RHEA:21524]
Step 2 of 4: 3-isopropylmalate dehydratase (EC 4.2.1.33). Genes: leuD (B5D80_23415, A0A246RGX6), leuC (B5D80_23420, A0A246RGZ7)
  (2R,3S)-3-isopropylmalate = (2S)-2-isopropylmalate [RHEA:32287]
Step 4 of 4: branched-chain-amino-acid transaminase (EC 2.6.1.42). Genes: B5D80_24650 (A0A246RG50), B5D80_00085 (A0A246RTI6)
  L-valine + 2-oxoglutarate = 3-methyl-2-oxobutanoate + L-glutamate [RHEA:24813]
  L-isoleucine + 2-oxoglutarate = (S)-3-methyl-2-oxopentanoate + L-glutamate [RHEA:24801]
  L-leucine + 2-oxoglutarate = 4-methyl-2-oxopentanoate + L-glutamate [RHEA:18321]
